# RNA processing > pre-RNA splicing > spliceosome-associated non-snRNP factor activities > splicing factor (RSZ21/22)

Organism: Physcomitrium patens
Source: MapMan bin assignment (MapMan store resource 542)

Genes assigned to this bin (3):
- pp3c7_5100v3.1
- pp3c11_26750v3.1
- pp3c11_26740v3.1

Identifier: 16.1.4.5
Parent bin: RNA processing > pre-RNA splicing > spliceosome-associated non-snRNP factor activities
